Heme synthesis in Enterococcus faecalis ERR2221203
Subsystem of AGORA2 Enterococcus faecalis ERR2221203, a genome-scale metabolic model of Enterococcus faecalis ERR2221203, version 2.01. It holds 7 reactions and 2 genes.

reaction | equation | compartment | EC | gene rule | PMID
FCLTc: Ferrochelatase, Cytosol | Fe2+ + Protoporphyrin -> 2 H+ + Protoheme | cytosol | - | ERR2221203.contigs.RAST.CDS.471 | -
G1SAT: glutamate-1-semialdehyde aminotransferase | L-Glutamate 1-semialdehyde <-> 5-Amino-4-oxopentanoate | cytosol | 5.4.3.8 | - | -
PPBNGS: Porphobilinogen Synthase | 2 5-Amino-4-oxopentanoate -> 2 H2O + H+ + Porphobilinogen | cytosol | 4.2.1.24 | - | -
HMBS: Hydroxymethylbilane Synthase | H2O + 4 Porphobilinogen -> Hydroxymethylbilane + 4 Ammonium | cytosol | 2.5.1.61, 4.3.1.8 | - | -
UPP3S: Uroporphyrinogen-Iii Synthase | Hydroxymethylbilane -> H2O + Uroporphyrinogen III | cytosol | 4.2.1.75 | - | -
UPPDC1: Uroporphyrinogen Decarboxylase (Uroporphyrinogen Iii) | 4 H+ + Uroporphyrinogen III -> 4 CO2 + Coproporphyrinogen III | cytosol | 4.1.1.37 | - | -
CPPPGO: Coproporphyrinogen Oxidase (O2 Required) | Coproporphyrinogen III + 2 H+ + O2 -> 2 CO2 + 2 H2O + Protoporphyrinogen IX | cytosol | 1.3.3.3 | ERR2221203.contigs.RAST.CDS.2236 | -

Genes: ERR2221203.contigs.RAST.CDS.2236, ERR2221203.contigs.RAST.CDS.471